Organism: Streptomyces calvus. Proteins placed by automatic annotation (unreviewed entries).

Sub-pathway: L-homoserine from L-aspartate
Step 1 of 3: aspartate kinase (EC 2.7.2.4). Genes: CD934_16415 (A0A514JRX7)
  L-aspartate + ATP = 4-phospho-L-aspartate + ADP [RHEA:23776]
Step 2 of 3: aspartate-semialdehyde dehydrogenase (EC 1.2.1.11). Genes: asd (CD934_16420, A0A514JRY6), asd (CD934_22085, A0A514JW23)
  L-aspartate 4-semialdehyde + phosphate + NADP(+) = 4-phospho-L-aspartate + NADPH + H(+) [RHEA:24284]
Step 3 of 3: homoserine dehydrogenase (EC 1.1.1.3). Genes: CD934_10330 (A0A514JNZ7)
  L-homoserine + NAD(+) = L-aspartate 4-semialdehyde + NADH + H(+) [RHEA:15757]
  L-homoserine + NADP(+) = L-aspartate 4-semialdehyde + NADPH + H(+) [RHEA:15761]

Sub-pathway: L-methionine from L-homocysteine (MetH route)
Step 1 of 1: methionine synthase (EC 2.1.1.13). Genes: metH (CD934_27420, A0A514JX72)
  (6S)-5-methyl-5,6,7,8-tetrahydrofolate + L-homocysteine = (6S)-5,6,7,8-tetrahydrofolate + L-methionine [RHEA:11172]

Pathway: L-methionine biosynthesis via de novo pathway (amino-acid biosynthesis) in Streptomyces calvus.
